Organism: Candidatus Fokinia solitaria. Proteins placed by automatic annotation (unreviewed entries).

Sub-pathway: dimethylallyl diphosphate from (2E)-4-hydroxy-3-methylbutenyl diphosphate
Step 1 of 1: 4-hydroxy-3-methylbut-2-enyl diphosphate reductase (EC 1.17.7.4). Genes: ispH (Fsol_00119, A0A2U8BRH1)
  isopentenyl diphosphate + 2 oxidized [2Fe-2S]-[ferredoxin] + H2O = (2E)-4-hydroxy-3-methylbut-2-enyl diphosphate + 2 reduced [2Fe-2S]-[ferredoxin] + 2 H(+) [RHEA:24488]
  dimethylallyl diphosphate + 2 oxidized [2Fe-2S]-[ferredoxin] + H2O = (2E)-4-hydroxy-3-methylbut-2-enyl diphosphate + 2 reduced [2Fe-2S]-[ferredoxin] + 2 H(+) [RHEA:24825]

Pathway: dimethylallyl diphosphate biosynthesis (isoprenoid biosynthesis) in Candidatus Fokinia solitaria.
